MapMan bin: Cytoskeleton organisation > nuclear dynamics > nuclear movement > myosin-SUN-WIP adaptor (WIT)
Species: Medicago truncatula
Database: MapMan bin assignment (PLAZA 5.0)
Identifier: 20.4.2.2
Parent bin: Cytoskeleton organisation > nuclear dynamics > nuclear movement

Genes assigned to this bin (2):
- Medtr3g086660
- Medtr7g017690
